Organism: Micromonospora coriariae. Proteins placed by automatic annotation (unreviewed entries).

Sub-pathway: L-alanine and anthranilate from L-kynurenine
Step 1 of 1: kynureninase (EC 3.7.1.3). Genes: kynU (GA0070607_3784, A0A1C4WKL0)
  L-kynurenine + H2O = anthranilate + L-alanine + H(+) [RHEA:16813]
  3-hydroxy-L-kynurenine + H2O = 3-hydroxyanthranilate + L-alanine + H(+) [RHEA:25143]

Pathway: L-kynurenine degradation (amino-acid degradation) in Micromonospora coriariae.
